Organism: Prunus avium. Proteins placed by automatic annotation (unreviewed entries).

Sub-pathway: D-glyceraldehyde 3-phosphate and glycerone phosphate from D-glucose
Step 1 of 4: hexokinase (EC 2.7.1.1). Genes: LOC110751073 (A0A6P5RVQ8)
  a D-hexose + ATP = a D-hexose 6-phosphate + ADP + H(+) [RHEA:22740]
  D-fructose + ATP = D-fructose 6-phosphate + ADP + H(+) [RHEA:16125]
Step 2 of 4: glucose-6-phosphate isomerase (EC 5.3.1.9). Genes: GPI (A0A1L5JJ24), LOC110751933 (A0A6P5RYE7), LOC110767254 (A0A6P5TGG2)
  alpha-D-glucose 6-phosphate = beta-D-fructose 6-phosphate [RHEA:11816]
Step 3 of 4: diphosphate--fructose-6-phosphate 1-phosphotransferase (EC 2.7.1.90). Genes: LOC110758049 (A0A6P5SHP0), LOC110764532 (A0A6P5T7V1), LOC110771428 (A0A6P5TWK0)
  beta-D-fructose 6-phosphate + diphosphate = beta-D-fructose 1,6-bisphosphate + phosphate + H(+) [RHEA:13613]
Step 3 of 4: 6-phosphofructokinase (EC 2.7.1.11). Genes: LOC110744586 (A0A6P5REI3), LOC110746779 (A0A6P5RIX5), LOC110748005 (A0A6P5RPG0), LOC110750966 (A0A6P5RZA3), LOC110761288 (A0A6P5T069), LOC110764725 (A0A6P5T8C2), LOC110768630 (A0A6P5TMD6)
  beta-D-fructose 6-phosphate + ATP = beta-D-fructose 1,6-bisphosphate + ADP + H(+) [RHEA:16109]
Step 4 of 4: fructose-bisphosphate aldolase (EC 4.1.2.13). Genes: LOC110746684 (A0A6P5RNP3), LOC110750332 (A0A6P5RX90), LOC110753533 (A0A6P5S3C8), LOC110753532 (A0A6P5S8M0), LOC110758601 (A0A6P5SRC5), LOC110760139 (A0A6P5SV78), LOC110765417 (A0A6P5TAG9), LOC110774272 (A0A6P5U5U8)
  beta-D-fructose 1,6-bisphosphate = D-glyceraldehyde 3-phosphate + dihydroxyacetone phosphate [RHEA:14729]

Sub-pathway: pyruvate from D-glyceraldehyde 3-phosphate
Step 3 of 5: phosphoglycerate mutase (2,3-diphosphoglycerate-dependent) (EC 5.4.2.11); phosphoglycerate mutase (2,3-diphosphoglycerate-independent) (EC 5.4.2.12). Genes: LOC110769388 (A0A6P5TPP6)
  (2R)-2-phosphoglycerate = (2R)-3-phosphoglycerate [RHEA:15901]
Step 5 of 5: pyruvate kinase (EC 2.7.1.40). Genes: LOC110745386 (A0A6P5R8E9), LOC110754218 (A0A6P5S1R2), LOC110759031 (A0A6P5SSU7), LOC110759245 (A0A6P5STH8), LOC110760817 (A0A6P5SXJ2), LOC110760963 (A0A6P5SZC9), LOC110764600 (A0A6P5T7T1), LOC110767395 (A0A6P5THX1), LOC110767693 (A0A6P5TII3)
  pyruvate + ATP = phosphoenolpyruvate + ADP + H(+) [RHEA:18157]

Not placed at a step:
Other members. Genes: LOC110744381 (A0A6P5RAW9), LOC110754102 (A0A6P5S8I1), LOC110753534 (A0A6P5S9F9), LOC110753932 (A0A6P5SA14), LOC110762488 (A0A6P5SVE9), LOC110763892 (A0A6P5T5I0), LOC110764720 (A0A6P5T8B8), LOC110766415 (A0A6P5TE57), LOC110767411 (A0A6P5TGW7), LOC110769792 (A0A6P5TQV4)

Pathway: glycolysis (carbohydrate degradation) in Prunus avium.
